A KEGG organism pathway
Organism: Hahella chejuensis (Prokaryotes > Bacteria > other Gammaproteobacteria > Hahella)
Projected from a reference pathway through KEGG orthologs, so not all of it need apply to this organism.

## Reaction sequence 1 (genes listed for only part of it)
1) Triacylglycerol => 1,2-Diacyl-sn-glycerol. Triacylglycerol + H2O <=> 1,2-Diacyl-sn-glycerol + Fatty acid (R02250, EC 3.1.1.3). Catalysed by triacylglycerol lipase: HCH_04261, HCH_04845, HCH_06557, HCH_06860; TAG lipase / steryl ester hydrolase / phospholipase A2 / LPA acyltransferase: HCH_02651.
2) 1,2-Diacyl-sn-glycerol => 1-Acylglycerol. 1,2-Diacyl-sn-glycerol + H2O <=> 1-Acylglycerol + Fatty acid (R02687, EC 3.1.1.3). Catalysed by triacylglycerol lipase: HCH_04261, HCH_04845, HCH_06557, HCH_06860; TAG lipase / steryl ester hydrolase / phospholipase A2 / LPA acyltransferase: HCH_02651.
3) 1-Acylglycerol => Glycerol. Reaction R01351. No gene is listed for this step.

## Further reactions
  sn-Glycerol 3-phosphate => 1-Acyl-sn-glycerol 3-phosphate. sn-Glycerol 3-phosphate + Acyl-CoA <=> 1-Acyl-sn-glycerol 3-phosphate + CoA (R00851, EC 2.3.1.15). Catalysed by glycerol-3-phosphate O-acyltransferase: HCH_05086.
  1-Acyl-sn-glycerol 3-phosphate => Phosphatidate. Phosphatidate + CoA <=> 1-Acyl-sn-glycerol 3-phosphate + Acyl-CoA (R02241, EC 2.3.1.51). Catalysed by 1-acyl-sn-glycerol-3-phosphate acyltransferase: HCH_01719; TAG lipase / steryl ester hydrolase / phospholipase A2 / LPA acyltransferase: HCH_02651.
  1,2-Diacyl-sn-glycerol => Triacylglycerol. Triacylglycerol + CoA <=> 1,2-Diacyl-sn-glycerol + Acyl-CoA (R02251, EC 2.3.1.20). Catalysed by wax synthase / diacylglycerol O-acyltransferase: HCH_05018, HCH_01086, HCH_05944, HCH_01214.
  Glycerol => sn-Glycerol 3-phosphate. ATP + Glycerol <=> ADP + sn-Glycerol 3-phosphate (R00847, EC 2.7.1.30). Catalysed by glycerol kinase: glpK (HCH_06965).
  Acyl phosphate + sn-Glycerol 3-phosphate => 1-Acyl-sn-glycerol 3-phosphate. Acyl phosphate + sn-Glycerol 3-phosphate <=> 1-Acyl-sn-glycerol 3-phosphate + Orthophosphate (R12241, EC 2.3.1.275). Catalysed by acyl phosphate:glycerol-3-phosphate acyltransferase: HCH_06269.
  1,2-Diacyl-sn-glycerol => Phosphatidate. ATP + 1,2-Diacyl-sn-glycerol <=> ADP + Phosphatidate (R02240, EC 2.7.1.107). Catalysed by diacylglycerol kinase (ATP): HCH_04856.
  D-Glycerate => 2-Phospho-D-glycerate. D-Glycerate + ATP <=> 2-Phospho-D-glycerate + ADP (R08572, EC 2.7.1.165). Catalysed by glycerate 2-kinase: garK (HCH_01301).
  Acyl-[acyl-carrier protein] => Acyl phosphate. Acyl-[acyl-carrier protein] + Orthophosphate <=> Acyl phosphate + Acyl-carrier protein (R12240, EC 2.3.1.274). Catalysed by phosphate acyltransferase: plsX (HCH_02142).

The pathway described above: Glycerolipid metabolism - Hahella chejuensis
KEGG pathway hch00561
Class: Metabolism > Lipid metabolism
